# External stimuli response > symbiont > lipid biosynthesis > glycerol-3-phosphate acyl transferase (RAM2)

Organism: Oryza sativa ssp. japonica
Source: MapMan bin assignment (PLAZA 5.0)

Genes assigned to this bin (2):
- LOC4348614 (glycerol-3-phosphate acyltransferase RAM2)
- LOC4334026 (glycerol-3-phosphate acyltransferase RAM2)

Identifier: 26.10.3.2
Parent bin: External stimuli response > symbiont > lipid biosynthesis
